One subsystem of Pseudomonas_chlororaphis_subsp__chlororaphis_GP72_SEED_model (auz107/DS_Lab), a genome-scale metabolic model of Pseudomonas chlororaphis: 6 reactions and 7 genes.
The model file names no subsystems; reactions are grouped by the subsystem or pathway that their identifiers have in BiGG, VMH, KEGG or MetaCyc, so a group may be only a fragment of its pathway.

1. sn-Glycero-3-phosphoethanolamine glycerophosphohydrolase, EC 3.1.4.2
   H2O + Glycerophosphoethanolamine → Aminoethanol + Glycerol-3-phosphate  (cytosol_0)
   Genes: kb|g.24349.CDS.4341 or (kb|g.24349.CDS.5055 or kb|g.24349.CDS.4848)

2. sn-Glycerol-3-phosphate:(acceptor) 2-oxidoreductase, EC 1.1.99.5
   FAD + Glycerol-3-phosphate ⇌ FADH2 + Glycerone-phosphate  (cytosol_0)
   Genes: kb|g.24349.CDS.2164

3. sn-Glycerol-3-phosphate:NADP+ 2-oxidoreductase, EC 1.1.1.261
   NADP + Glycerol-3-phosphate ⇌ H+ + Glycerone-phosphate + NADPH  (cytosol_0)
   Genes: kb|g.24349.CDS.58

4. sn-Glycerol-3-phosphate:NAD+ 2-oxidoreductase, EC 1.1.1.8
   Glycerol-3-phosphate + NAD ⇌ H+ + NADH + Glycerone-phosphate  (cytosol_0)
   Genes: kb|g.24349.CDS.58

5. Ethanolamine ammonia-lyase, EC 4.3.1.7
   Aminoethanol → NH3 + Acetaldehyde  (cytosol_0)
   Genes: kb|g.24349.CDS.1193 or kb|g.24349.CDS.1858

6. sn-Glycero-3-phosphocholine glycerophosphohydrolase, EC 3.1.4.2
   Glycerophosphocholine + H2O → Glycerol-3-phosphate + Choline  (cytosol_0)
   Genes: kb|g.24349.CDS.4341 or (kb|g.24349.CDS.5055 or kb|g.24349.CDS.4848)

Genes: kb|g.24349.CDS.4341, kb|g.24349.CDS.5055, kb|g.24349.CDS.4848, kb|g.24349.CDS.2164, kb|g.24349.CDS.58, kb|g.24349.CDS.1193, kb|g.24349.CDS.1858

Subsystem: Glycerophospholipid metabolism